MapMan bin: Carbohydrate metabolism > starch metabolism > biosynthesis > ADP-glucose pyrophosphorylase complex > small subunit APS
Species: Spirodela polyrhiza
Database: MapMan bin assignment (MapMan store resource 545)
Identifier: 3.2.2.3.2
Parent bin: Carbohydrate metabolism > starch metabolism > biosynthesis > ADP-glucose pyrophosphorylase complex

Genes assigned to this bin (1):
- spipo28g0001400
